MapMan bin: Vesicle trafficking > exocytic trafficking > Exocyst complex > component SEC5
Species: Anthoceros agrestis
Database: MapMan bin assignment (PLAZA 5.0)
Identifier: 22.5.1.3
Parent bin: Vesicle trafficking > exocytic trafficking > Exocyst complex

Genes assigned to this bin (1):
- AagrBONN_evm.TU.Sc2ySwM_344.5035
